Fatty acid biosynthesis in Desulfofustis glycolicus DSM 9705

Class: Lipid metabolism. Proteins placed by automatic annotation (unreviewed entries).

Member: enoyl-[acyl-carrier-protein] reductase (NADH) (EC 1.3.1.9). Genes: SAMN02745124_00580 (A0A1M5T3I3), SAMN02745124_02388 (A0A1M5WM89)
  a 2,3-saturated acyl-[ACP] + NAD(+) = a (2E)-enoyl-[ACP] + NADH + H(+) [RHEA:10240]
Member: beta-ketoacyl-[acyl-carrier-protein] synthase III (EC 2.3.1.180). Genes: fabH (SAMN02745124_01870, A0A1M5VSJ9)
  malonyl-[ACP] + acetyl-CoA + H(+) = 3-oxobutanoyl-[ACP] + CO2 + CoA [RHEA:12080]
Member: 3-oxoacyl-[acyl-carrier-protein] reductase (EC 1.1.1.100). Genes: SAMN02745124_01874 (A0A1M5VSF5)
  a (3R)-hydroxyacyl-[ACP] + NADP(+) = a 3-oxoacyl-[ACP] + NADPH + H(+) [RHEA:17397]
Member: beta-ketoacyl-[acyl-carrier-protein] synthase I (EC 2.3.1.41); beta-ketoacyl-[acyl-carrier-protein] synthase II (EC 2.3.1.179). Genes: SAMN02745124_01876 (A0A1M5VSG9)
  a fatty acyl-[ACP] + malonyl-[ACP] + H(+) = a 3-oxoacyl-[ACP] + holo-[ACP] + CO2 [RHEA:22836]
  (9Z)-hexadecenoyl-[ACP] + malonyl-[ACP] + H(+) = 3-oxo-(11Z)-octadecenoyl-[ACP] + holo-[ACP] + CO2 [RHEA:55040]
Other members. Genes: acpP (SAMN02745124_01875, A0A1M5VTG0)
